Pyrimidine metabolism - Corynebacterium matruchotii
KEGG pathway cmat00240
Organism: Corynebacterium matruchotii (Prokaryotes > Bacteria > Actinomycetota > Corynebacterium)
Genes are placed on KEGG's reference pathway by orthology. The organism may not use every step.
Only part of this genome's gene assignments is listed here.
Class: Metabolism > Nucleotide metabolism

Pyrimidine deoxyribonucleotide biosynthesis, UDP => dTTP (module M00938, complete in this genome):
1) UDP => dUDP. dUDP + Thioredoxin disulfide + H2O <=> Thioredoxin + UDP (R02018, EC 1.17.4.1). Catalysed by ribonucleoside-diphosphate reductase alpha chain: nrdE (HBA49_03970); ribonucleoside-diphosphate reductase beta chain: nrdF (HBA49_03960).
2) dUDP <=> dUTP. ATP + dUDP <=> ADP + dUTP (R02331, EC 2.7.4.6). Catalysed by nucleoside-diphosphate kinase: ndk (HBA49_03435).
3) dUTP => dUMP. dUTP + H2O <=> dUMP + Diphosphate (R02100, EC 3.6.1.23). Catalysed by dUTP diphosphatase: dut (HBA49_01145).
4) dUMP => dTMP. dUMP + 5,10-Methylenetetrahydrofolate <=> Dihydrofolate + dTMP (R02101, EC 2.1.1.45). Catalysed by thymidylate synthase: HBA49_10615. Alternatively: 5,10-Methylenetetrahydrofolate + dUMP + NADPH + H+ <=> Tetrahydrofolate + dTMP + NADP+ (R06613, EC 2.1.1.148). Catalysed by thymidylate synthase (FAD): HBA49_01505.
5) dTMP => dTDP. ATP + dTMP <=> ADP + dTDP (R02094, EC 2.7.4.9). Catalysed by dTMP kinase: HBA49_10040.
6) dTDP <=> dTTP. ATP + dTDP <=> ADP + dTTP (R02093, EC 2.7.4.6). Catalysed by nucleoside-diphosphate kinase: ndk.

Deoxyribonucleotide biosynthesis, ADP/GDP/CDP/UDP => dATP/dGTP/dCTP/dUTP (module M00053, complete in this genome):
1) ADP => dADP. dADP + Thioredoxin disulfide + H2O <=> Thioredoxin + ADP (R02017, EC 1.17.4.1). Catalysed by ribonucleoside-diphosphate reductase alpha chain: nrdE; ribonucleoside-diphosphate reductase beta chain: nrdF.
2) dADP => dATP. ATP + dADP <=> ADP + dATP (R01137, EC 2.7.4.6). Catalysed by nucleoside-diphosphate kinase: ndk.
3) New starting compound: GDP => dGDP. dGDP + Thioredoxin disulfide + H2O <=> GDP + Thioredoxin (R02019, EC 1.17.4.1). Catalysed by ribonucleoside-diphosphate reductase alpha chain: nrdE; ribonucleoside-diphosphate reductase beta chain: nrdF.
4) dGDP => dGTP. ATP + dGDP <=> ADP + dGTP (R01857, EC 2.7.4.6). Catalysed by nucleoside-diphosphate kinase: ndk.
5) New starting compound: CDP => dCDP. dCDP + Thioredoxin disulfide + H2O <=> Thioredoxin + CDP (R02024, EC 1.17.4.1). Catalysed by ribonucleoside-diphosphate reductase alpha chain: nrdE; ribonucleoside-diphosphate reductase beta chain: nrdF.
6) dCDP <=> dCTP. ATP + dCDP <=> ADP + dCTP (R02326, EC 2.7.4.6). Catalysed by nucleoside-diphosphate kinase: ndk.
7) New starting compound: UDP => dUDP. Reaction R02018 (nrdE, nrdF), as in step 1 of module M00938.
8) dUDP <=> dUTP. Reaction R02331 (ndk), as in step 2 of module M00938.

De novo pyrimidine biosynthesis, glutamine (+ PRPP) => UMP (module M00051, partly present):
1) L-Glutamine => Carbamoyl phosphate. 2 ATP + L-Glutamine + HCO3- + H2O <=> 2 ADP + Orthophosphate + L-Glutamate + Carbamoyl phosphate (R00575, EC 6.3.5.5). Catalysed by carbamoyl-phosphate synthase large subunit: carB (HBA49_00745); carbamoyl-phosphate synthase small subunit: carA (HBA49_00750).
2) Carbamoyl phosphate => N-Carbamoyl-L-aspartate. Carbamoyl phosphate + L-Aspartate <=> Orthophosphate + N-Carbamoyl-L-aspartate (R01397, EC 2.1.3.2). Catalysed by aspartate carbamoyltransferase catalytic subunit: HBA49_00760.
3) N-Carbamoyl-L-aspartate <=> (S)-Dihydroorotate. (S)-Dihydroorotate + H2O <=> N-Carbamoyl-L-aspartate (R01993, EC 3.5.2.3). Catalysed by dihydroorotase: HBA49_00755.
4) (S)-Dihydroorotate <=> Orotate. (S)-Dihydroorotate + Quinone <=> Orotate + Hydroquinone (R01868, EC 1.3.5.2). Catalysed by dihydroorotate dehydrogenase: HBA49_00375.
5) Orotate + 5-Phospho-alpha-D-ribose 1-diphosphate <=> Orotidine 5'-phosphate. Orotidine 5'-phosphate + Diphosphate <=> Orotate + 5-Phospho-alpha-D-ribose 1-diphosphate (R01870, EC 2.4.2.10). Catalysed by orotate phosphoribosyltransferase: HBA49_05375.
6) Orotidine 5'-phosphate => UMP. Orotidine 5'-phosphate <=> UMP + CO2 (R00965, EC 4.1.1.23). Catalysed by orotidine-5'-phosphate decarboxylase: pyrF (HBA49_00740).

Pyrimidine ribonucleotide biosynthesis, UMP => UDP/UTP,CDP/CTP (module M00052, partly present):
1) UMP <=> UDP. ATP + UMP <=> ADP + UDP (R00158, EC 2.7.4.22). Catalysed by uridylate kinase: HBA49_01765.
2) UDP <=> UTP. ATP + UDP <=> ADP + UTP (R00156, EC 2.7.4.6). Catalysed by nucleoside-diphosphate kinase: ndk.
3) UTP => CTP. Reaction R00571 or R00573.
4) CTP <=> CDP. ATP + CDP <=> ADP + CTP (R00570, EC 2.7.4.6). Catalysed by nucleoside-diphosphate kinase: ndk.

Further reactions:
Uracil => UMP. UMP + Diphosphate <=> Uracil + 5-Phospho-alpha-D-ribose 1-diphosphate (R00966, EC 2.4.2.9). Catalysed by uracil phosphoribosyltransferase: upp (HBA49_09720); pyrimidine operon attenuation protein / uracil phosphoribosyltransferase: pyrR (HBA49_00765).
Uridine => Uracil. Uridine + H2O <=> Uracil + D-Ribose (R01080, EC 3.2.2.3). Catalysed by inosine/uridine nucleosidase: HBA49_09640.
dUMP => dUDP. ATP + dUMP <=> ADP + dUDP (R02098, EC 2.7.4.9). Catalysed by dTMP kinase: HBA49_10040.
dTTP => dTMP. dTTP + H2O <=> dTMP + Diphosphate (R11323, EC 3.6.1.-). Catalysed by nucleoside triphosphate pyrophosphatase: maf (HBA49_09835).
UTP => UMP. UTP + H2O <=> UMP + Diphosphate (R00662, EC 3.6.1.-). Catalysed by nucleoside triphosphate pyrophosphatase: maf.
UTP => dUTP. UTP + Formate <=> dUTP + CO2 + H2O (R11635, EC 1.1.98.6). Catalysed by ribonucleoside-triphosphate reductase (formate): HBA49_08690.
CTP => CMP. CTP + H2O <=> CMP + Diphosphate (R00515, EC 3.6.1.-). Catalysed by nucleoside triphosphate pyrophosphatase: maf.
CMP <=> CDP. ATP + CMP <=> ADP + CDP (R00512, EC 2.7.4.25). Catalysed by CMP/dCMP kinase: HBA49_00020.
dCMP <=> dCDP. ATP + dCMP <=> ADP + dCDP (R01665, EC 2.7.4.25). Catalysed by CMP/dCMP kinase: HBA49_00020.
2'-Deoxy-5-hydroxymethylcytidine-5'-diphosphate => 2'-Deoxy-5-hydroxymethylcytidine-5'-triphosphate. 2'-Deoxy-5-hydroxymethylcytidine-5'-diphosphate + ATP <=> 2'-Deoxy-5-hydroxymethylcytidine-5'-triphosphate + ADP (R00139, EC 2.7.4.6). Catalysed by nucleoside-diphosphate kinase: ndk.
dCTP => dUTP. dCTP + H2O <=> dUTP + Ammonia (R02325, EC 3.5.4.13). Catalysed by dCTP deaminase: HBA49_05755.
CTP => dCTP. CTP + Formate <=> dCTP + CO2 + H2O (R11636, EC 1.1.98.6). Catalysed by ribonucleoside-triphosphate reductase (formate): HBA49_08690.

Modules complete in this genome:
Deoxyribonucleotide biosynthesis, ADP/GDP/CDP/UDP => dATP/dGTP/dCTP/dUTP (M00053)
Pyrimidine deoxyribonucleotide biosynthesis, UDP => dTTP (M00938)
